Glycerophospholipid metabolism in Bdellovibrio exovorus JSS
Subsystem of EMBL GEMs Bdellovibrio exovorus JSS, a genome-scale metabolic model of Bdellovibrio exovorus JSS. It holds 105 reactions and 16 genes.
The model file names no subsystems; reactions are grouped by the subsystem or pathway that their identifiers have in BiGG, VMH, KEGG or MetaCyc, so a group may be only a fragment of its pathway.

1. 2-acyl-glycerophospho-ethanolamine acyltransferase (n-C16:0) (2AGPEAT160), EC 2.3.1.40
   2-Acyl-sn-glycero-3-phosphoethanolamine (n-C16:0) + ATP + Hexadecanoate (n-C16:0) -> AMP + Phosphatidylethanolamine (dihexadecanoyl, n-C16:0) + Diphosphate  (cytosol)
   Genes: WP_015470552.1

2. 2-acyl-glycerophospho-ethanolamine acyltransferase (n-C18:0) (2AGPEAT180), EC 2.3.1.40
   2-Acyl-sn-glycero-3-phosphoethanolamine (n-C18:0) + ATP + Octadecanoate (n-C18:0) -> AMP + Phosphatidylethanolamine (dioctadecanoyl, n-C18:0) + Diphosphate  (cytosol)
   Genes: WP_015470552.1

3. Diacylglycerol kinase (n-C12:0) (DAGK120)
   1,2-Diacyl-sn-glycerol (didodecanoyl, n-C12:0) + ATP -> ADP + H+ + 1,2-didodecanoyl-sn-glycerol 3-phosphate  (cytosol)
   Genes: WP_015470369.1

4. CDP-diacylglycerol synthetase (n-C12:0) (DASYN120), EC 2.7.7.41
   CTP + H+ + 1,2-didodecanoyl-sn-glycerol 3-phosphate -> CDP-1,2-didodecanoylglycerol + Diphosphate  (cytosol)
   Genes: WP_015470551.1 or WP_083860455.1

5. Phosphatidylglycerol synthase (n-C12:0) (PGSA120), EC 2.7.8.5
   CDP-1,2-didodecanoylglycerol + Glycerol 3-phosphate -> CMP + H+ + Phosphatidylglycerophosphate (didodecanoyl, n-C12:0)  (cytosol)
   Genes: WP_015470087.1

6. Phosphatidylglycerol phosphate phosphatase (n-C14:0) (PGPP120), EC 3.1.3.27
   H2O + Phosphatidylglycerophosphate (didodecanoyl, n-C12:0) -> Phosphatidylglycerol (didodecanoyl, n-C12:0) + Phosphate  (cytosol)
   Genes: WP_015469264.1

7. Phosphatidylserine syntase (n-C12:0) (PSSA120), EC 2.7.8.8
   CDP-1,2-didodecanoylglycerol + L-Serine -> CMP + H+ + Phosphatidylserine (didodecanoyl, n-C12:0)  (cytosol)
   Genes: WP_015469252.1

8. Phosphatidylserine decarboxylase (n-C12:0) (PSD120), EC 4.1.1.65
   H+ + Phosphatidylserine (didodecanoyl, n-C12:0) -> CO2 + Phosphatidylethanolamine (didodecanoyl, n-C12:0)  (cytosol)
   Genes: WP_015469807.1

9. Glycerophosphodiester phosphodiesterase (Glycerophosphoethanolamine) (GPDDA2), EC 3.1.4.46
   Sn-Glycero-3-phosphoethanolamine + H2O -> Ethanolamine + Glycerol 3-phosphate + H+  (cytosol)
   Genes: WP_015470113.1 or WP_015471150.1

10. Glycerol-3-phosphate acyltransferase (C12:0) (G3PAT120), EC 2.3.1.15
   Dodecanoyl-ACP (n-C12:0ACP) + Glycerol 3-phosphate -> 1-dodecanoyl-sn-glycerol 3-phosphate + Acyl carrier protein  (cytosol)

11. 1-tetradecanoyl-sn-glycerol 3-phosphate O-acyltransferase (n-C12:0) (AGPAT120), EC 2.3.1.51
   1-dodecanoyl-sn-glycerol 3-phosphate + Dodecanoyl-ACP (n-C12:0ACP) -> Acyl carrier protein + 1,2-didodecanoyl-sn-glycerol 3-phosphate  (cytosol)
   Genes: WP_015469283.1

12. Glycerol-3-phosphate acyltransferase (C14:0) (G3PAT140), EC 2.3.1.15
   Glycerol 3-phosphate + Myristoyl-ACP (n-C14:0ACP) -> 1-tetradecanoyl-sn-glycerol 3-phosphate + Acyl carrier protein  (cytosol)

13. 1-tetradecanoyl-sn-glycerol 3-phosphate O-acyltransferase (n-C14:0) (AGPAT140), EC 2.3.1.51
   1-tetradecanoyl-sn-glycerol 3-phosphate + Myristoyl-ACP (n-C14:0ACP) -> Acyl carrier protein + 1,2-ditetradecanoyl-sn-glycerol 3-phosphate  (cytosol)
   Genes: WP_015469283.1

14. CDP-diacylglycerol synthetase (n-C14:0) (DASYN140), EC 2.7.7.41
   CTP + H+ + 1,2-ditetradecanoyl-sn-glycerol 3-phosphate -> CDP-1,2-ditetradecanoylglycerol + Diphosphate  (cytosol)
   Genes: WP_015470551.1 or WP_083860455.1

15. Phosphatidylglycerol synthase (n-C14:0) (PGSA140)
   CDP-1,2-ditetradecanoylglycerol + Glycerol 3-phosphate -> CMP + H+ + Phosphatidylglycerophosphate (ditetradecanoyl, n-C14:0)  (cytosol)
   Genes: WP_015470087.1

16. Phosphatidylglycerol phosphate phosphatase (n-C14:0) (PGPP140)
   H2O + Phosphatidylglycerophosphate (ditetradecanoyl, n-C14:0) -> Phosphatidylglycerol (ditetradecanoyl, n-C14:0) + Phosphate  (cytosol)
   Genes: WP_015469264.1

17. Phosphatidylserine syntase (n-C14:0) (PSSA140)
   CDP-1,2-ditetradecanoylglycerol + L-Serine -> CMP + H+ + Phosphatidylserine (ditetradecanoyl, n-C14:0)  (cytosol)
   Genes: WP_015469252.1

18. Phosphatidylserine decarboxylase (n-C14:0) (PSD140)
   H+ + Phosphatidylserine (ditetradecanoyl, n-C14:0) -> CO2 + Phosphatidylethanolamine (ditetradecanoyl, n-C14:0)  (cytosol)
   Genes: WP_015469807.1

19. Glycerol-3-phosphate acyltransferase (C14:1) (G3PAT141), EC 2.3.1.15
   Glycerol 3-phosphate + Cis-tetradec-7-enoyl-[acyl-carrier protein] (n-C14:1) -> 1-tetradec-7-enoyl-sn-glycerol 3-phosphate + Acyl carrier protein  (cytosol)

20. 1-tetradec-7-enoyl-sn-glycerol 3-phosphate O-acyltransferase (n-C14:1) (AGPAT141), EC 2.3.1.51
   1-tetradec-7-enoyl-sn-glycerol 3-phosphate + Cis-tetradec-7-enoyl-[acyl-carrier protein] (n-C14:1) -> Acyl carrier protein + 1,2-ditetradec-7-enoyl-sn-glycerol 3-phosphate  (cytosol)
   Genes: WP_015469283.1

21. CDP-diacylglycerol synthetase (n-C14:1) (DASYN141), EC 2.7.7.41
   CTP + H+ + 1,2-ditetradec-7-enoyl-sn-glycerol 3-phosphate -> CDP-1,2-ditetradec-7-enoylglycerol + Diphosphate  (cytosol)
   Genes: WP_015470551.1 or WP_083860455.1

22. Phosphatidylglycerol synthase (n-C14:1) (PGSA141)
   CDP-1,2-ditetradec-7-enoylglycerol + Glycerol 3-phosphate -> CMP + H+ + Phosphatidylglycerophosphate (ditetradec-7-enoyl, n-C14:1)  (cytosol)
   Genes: WP_015470087.1

23. Phosphatidylglycerol phosphate phosphatase (n-C14:1) (PGPP141)
   H2O + Phosphatidylglycerophosphate (ditetradec-7-enoyl, n-C14:1) -> Phosphatidylglycerol (ditetradec-7-enoyl, n-C14:1) + Phosphate  (cytosol)
   Genes: WP_015469264.1

24. Phosphatidylserine syntase (n-C14:1) (PSSA141)
   CDP-1,2-ditetradec-7-enoylglycerol + L-Serine -> CMP + H+ + Phosphatidylserine (ditetradec-7-enoyl, n-C14:1)  (cytosol)
   Genes: WP_015469252.1

25. Phosphatidylserine decarboxylase (n-C14:1) (PSD141)
   H+ + Phosphatidylserine (ditetradec-7-enoyl, n-C14:1) -> CO2 + Phosphatidylethanolamine (ditetradec-7-enoyl, n-C14:1)  (cytosol)
   Genes: WP_015469807.1

26. Glycerol-3-phosphate acyltransferase (C16:0) (G3PAT160), EC 2.3.1.15
   Glycerol 3-phosphate + Palmitoyl-ACP (n-C16:0ACP) -> 1-hexadecanoyl-sn-glycerol 3-phosphate + Acyl carrier protein  (cytosol)

27. 1-hexadecanoyl-sn-glycerol 3-phosphate O-acyltransferase (n-C16:0) (AGPAT160), EC 2.3.1.51
   1-hexadecanoyl-sn-glycerol 3-phosphate + Palmitoyl-ACP (n-C16:0ACP) -> Acyl carrier protein + 1,2-dihexadecanoyl-sn-glycerol 3-phosphate  (cytosol)
   Genes: WP_015469283.1 or WP_015469799.1 or WP_015470552.1

28. CDP-diacylglycerol synthetase (n-C16:0) (DASYN160), EC 2.7.7.41
   CTP + H+ + 1,2-dihexadecanoyl-sn-glycerol 3-phosphate -> CDP-1,2-dihexadecanoylglycerol + Diphosphate  (cytosol)
   Genes: WP_015470551.1 or WP_083860455.1

29. Phosphatidylglycerol synthase (n-C16:0) (PGSA160), EC 2.7.8.5
   CDP-1,2-dihexadecanoylglycerol + Glycerol 3-phosphate -> CMP + H+ + Phosphatidylglycerophosphate (dihexadecanoyl, n-C16:0)  (cytosol)
   Genes: WP_015470087.1

30. Phosphatidylglycerol phosphate phosphatase (n-C16:0) (PGPP160), EC 3.1.3.27
   H2O + Phosphatidylglycerophosphate (dihexadecanoyl, n-C16:0) -> Phosphatidylglycerol (dihexadecanoyl, n-C16:0) + Phosphate  (cytosol)
   Genes: WP_015469264.1

31. Phosphatidylserine syntase (n-C16:0) (PSSA160), EC 2.7.8.8
   CDP-1,2-dihexadecanoylglycerol + L-Serine -> CMP + H+ + Phosphatidylserine (dihexadecanoyl, n-C16:0)  (cytosol)
   Genes: WP_015469252.1

32. Phosphatidylserine decarboxylase (n-C16:0) (PSD160), EC 4.1.1.65
   H+ + Phosphatidylserine (dihexadecanoyl, n-C16:0) -> CO2 + Phosphatidylethanolamine (dihexadecanoyl, n-C16:0)  (cytosol)
   Genes: WP_015469807.1

33. Glycerol-3-phosphate acyltransferase (C16:1) (G3PAT161), EC 2.3.1.15
   Glycerol 3-phosphate + Cis-hexadec-9-enoyl-[acyl-carrier protein] (n-C16:1) -> 1-hexadec-9-enoyl-sn-glycerol 3-phosphate + Acyl carrier protein  (cytosol)

34. 1-hexadec-7-enoyl-sn-glycerol 3-phosphate O-acyltransferase (n-C16:1) (AGPAT161), EC 2.3.1.51
   1-hexadec-9-enoyl-sn-glycerol 3-phosphate + Cis-hexadec-9-enoyl-[acyl-carrier protein] (n-C16:1) -> Acyl carrier protein + 1,2-dihexadec-9-enoyl-sn-glycerol 3-phosphate  (cytosol)
   Genes: WP_015469283.1 or WP_015470552.1

35. CDP-diacylglycerol synthetase (n-C16:1) (DASYN161), EC 2.7.7.41
   CTP + H+ + 1,2-dihexadec-9-enoyl-sn-glycerol 3-phosphate -> CDP-1,2-dihexadec-9-enoylglycerol + Diphosphate  (cytosol)
   Genes: WP_015470551.1 or WP_083860455.1

36. Phosphatidylglycerol synthase (n-C16:1) (PGSA161), EC 2.7.8.5
   CDP-1,2-dihexadec-9-enoylglycerol + Glycerol 3-phosphate -> CMP + H+ + Phosphatidylglycerophosphate (dihexadec-9-enoyl, n-C16:1)  (cytosol)
   Genes: WP_015470087.1

37. Phosphatidylglycerol phosphate phosphatase (n-C16:1) (PGPP161), EC 3.1.3.27
   H2O + Phosphatidylglycerophosphate (dihexadec-9-enoyl, n-C16:1) -> Phosphatidylglycerol (dihexadec-9-enoyl, n-C16:1) + Phosphate  (cytosol)
   Genes: WP_015469264.1

38. Phosphatidylserine syntase (n-C16:1) (PSSA161), EC 2.7.8.8
   CDP-1,2-dihexadec-9-enoylglycerol + L-Serine -> CMP + H+ + Phosphatidylserine (dihexadec-9-enoyl, n-C16:1)  (cytosol)
   Genes: WP_015469252.1

39. Phosphatidylserine decarboxylase (n-C16:1) (PSD161), EC 4.1.1.65
   H+ + Phosphatidylserine (dihexadec-9-enoyl, n-C16:1) -> CO2 + Phosphatidylethanolamine (dihexadec-9enoyl, n-C16:1)  (cytosol)
   Genes: WP_015469807.1

40. Glycerol-3-phosphate acyltransferase (C18:0) (G3PAT180), EC 2.3.1.15
   Glycerol 3-phosphate + Octadecanoyl-ACP (n-C18:0ACP) -> 1-octadecanoyl-sn-glycerol 3-phosphate + Acyl carrier protein  (cytosol)

41. 1-octadecanoyl-sn-glycerol 3-phosphate O-acyltransferase (n-C18:0) (AGPAT180), EC 2.3.1.51
   1-octadecanoyl-sn-glycerol 3-phosphate + Octadecanoyl-ACP (n-C18:0ACP) -> Acyl carrier protein + 1,2-dioctadecanoyl-sn-glycerol 3-phosphate  (cytosol)
   Genes: WP_015469283.1 or WP_015470552.1

42. CDP-diacylglycerol synthetase (n-C18:0) (DASYN180), EC 2.7.7.41
   CTP + H+ + 1,2-dioctadecanoyl-sn-glycerol 3-phosphate -> CDP-1,2-dioctadecanoylglycerol + Diphosphate  (cytosol)
   Genes: WP_015470551.1 or WP_083860455.1

43. Phosphatidylglycerol synthase (n-C18:0) (PGSA180), EC 2.7.8.5
   CDP-1,2-dioctadecanoylglycerol + Glycerol 3-phosphate -> CMP + H+ + Phosphatidylglycerophosphate (dioctadecanoyl, n-C18:0)  (cytosol)
   Genes: WP_015470087.1

44. Phosphatidylglycerol phosphate phosphatase (n-C18:0) (PGPP180), EC 3.1.3.27
   H2O + Phosphatidylglycerophosphate (dioctadecanoyl, n-C18:0) -> Phosphatidylglycerol (dioctadecanoyl, n-C18:0) + Phosphate  (cytosol)
   Genes: WP_015469264.1

45. Phosphatidylserine syntase (n-C18:0) (PSSA180), EC 2.7.8.8
   CDP-1,2-dioctadecanoylglycerol + L-Serine -> CMP + H+ + Phosphatidylserine (dioctadecanoyl, n-C18:0)  (cytosol)
   Genes: WP_015469252.1

46. Phosphatidylserine decarboxylase (n-C18:0) (PSD180), EC 4.1.1.65
   H+ + Phosphatidylserine (dioctadecanoyl, n-C18:0) -> CO2 + Phosphatidylethanolamine (dioctadecanoyl, n-C18:0)  (cytosol)
   Genes: WP_015469807.1

47. Glycerol-3-phosphate acyltransferase (C18:1) (G3PAT181), EC 2.3.1.15
   Glycerol 3-phosphate + Cis-octadec-11-enoyl-[acyl-carrier protein] (n-C18:1) -> 1-octadec-11-enoyl-sn-glycerol 3-phosphate + Acyl carrier protein  (cytosol)

48. 1-octadec-7-enoyl-sn-glycerol 3-phosphate O-acyltransferase (n-C18:1) (AGPAT181), EC 2.3.1.51
   1-octadec-11-enoyl-sn-glycerol 3-phosphate + Cis-octadec-11-enoyl-[acyl-carrier protein] (n-C18:1) -> Acyl carrier protein + 1,2-dioctadec-11-enoyl-sn-glycerol 3-phosphate  (cytosol)
   Genes: WP_015469283.1 or WP_015470552.1

49. CDP-diacylglycerol synthetase (n-C18:1) (DASYN181), EC 2.7.7.41
   CTP + H+ + 1,2-dioctadec-11-enoyl-sn-glycerol 3-phosphate -> CDP-1,2-dioctadec-11-enoylglycerol + Diphosphate  (cytosol)
   Genes: WP_015470551.1 or WP_083860455.1

50. Phosphatidylglycerol synthase (n-C18:1) (PGSA181), EC 2.7.8.5
   CDP-1,2-dioctadec-11-enoylglycerol + Glycerol 3-phosphate -> CMP + H+ + Phosphatidylglycerophosphate (dioctadec-11-enoyl, n-C18:1)  (cytosol)
   Genes: WP_015470087.1

51. Phosphatidylglycerol phosphate phosphatase (n-C18:1) (PGPP181), EC 3.1.3.27
   H2O + Phosphatidylglycerophosphate (dioctadec-11-enoyl, n-C18:1) -> Phosphatidylglycerol (dioctadec-11-enoyl, n-C18:1) + Phosphate  (cytosol)
   Genes: WP_015469264.1

52. Phosphatidylserine syntase (n-C18:1) (PSSA181), EC 2.7.8.8
   CDP-1,2-dioctadec-11-enoylglycerol + L-Serine -> CMP + H+ + Phosphatidylserine (dioctadec-11-enoyl, n-C18:1)  (cytosol)
   Genes: WP_015469252.1

53. Phosphatidylserine decarboxylase (n-C18:1) (PSD181), EC 4.1.1.65
   H+ + Phosphatidylserine (dioctadec-11-enoyl, n-C18:1) -> CO2 + Phosphatidylethanolamine (dioctadec-11-enoyl, n-C18:1)  (cytosol)
   Genes: WP_015469807.1

54. Glycerol 3 phosphate dehydrogenase  menaquinone 7 (G3PD4)
   Glycerol 3-phosphate + Menaquinone 7 -> Dihydroxyacetone phosphate + Menaquinol 7  (cytosol)
   Genes: WP_015471002.1

55. Phosphatidylglycerol phosphate phosphatase (periplasm, n-C14:0) (PGPP120pp), EC 3.1.3.27
   H2O + Phosphatidylglycerophosphate (didodecanoyl, n-C12:0) -> Phosphatidylglycerol (didodecanoyl, n-C12:0) + Phosphate  (periplasm)
   Genes: WP_015469264.1

56. Cardiolipin synthase (periplasmic, n-C12:0) (CLPNS120pp)
   2 Phosphatidylglycerol (didodecanoyl, n-C12:0) <-> Cardiolipin (tetradodecanoyl, n-C12:0) + Glycerol  (periplasm)
   Genes: WP_015469065.1 or WP_041575092.1

57. Cardiolipin hydrolase (periplasm, n-C12:0) (CLPNH120pp)
   Cardiolipin (tetradodecanoyl, n-C12:0) + H2O -> H+ + 1,2-didodecanoyl-sn-glycerol 3-phosphate + Phosphatidylglycerol (didodecanoyl, n-C12:0)  (periplasm)

58. Phosphatidate phosphatase (periplasmic, n-C12:0) (PAPA120pp)
   H2O + 1,2-didodecanoyl-sn-glycerol 3-phosphate -> 1,2-Diacyl-sn-glycerol (didodecanoyl, n-C12:0) + Phosphate  (periplasm)

59. Phospholipase A2 (phosphatidate, n-C12:0) (periplasm) (PLIPA2A120pp), EC 3.1.1.4
   H2O + 1,2-didodecanoyl-sn-glycerol 3-phosphate -> 1-dodecanoyl-sn-glycerol 3-phosphate + Dodecanoate (n-C12:0) + H+  (periplasm)

60. Lysophospholipase L1 (2-acylglycerophosphotidate, n-C12:0) (periplasm) (LPLIPAL1A120pp), EC 3.1.1.5
   1-dodecanoyl-sn-glycerol 3-phosphate + H2O -> Dodecanoate (n-C12:0) + Glycerol 3-phosphate + H+  (periplasm)
   Genes: WP_015470886.1

61. Cardiolipin synthase (periplasmic, n-C14:0) (CLPNS140pp)
   2 Phosphatidylglycerol (ditetradecanoyl, n-C14:0) <-> Cardiolipin (tetratetradecanoyl, n-C14:0) + Glycerol  (periplasm)
   Genes: WP_015469065.1 or WP_041575092.1

62. Cardiolipin hydrolase (periplasm, n-C14:0) (CLPNH140pp)
   Cardiolipin (tetratetradecanoyl, n-C14:0) + H2O -> H+ + 1,2-ditetradecanoyl-sn-glycerol 3-phosphate + Phosphatidylglycerol (ditetradecanoyl, n-C14:0)  (periplasm)

63. Phospholipase A2 (phosphatidate, n-C14:0) (periplasm) (PLIPA2A140pp), EC 3.1.1.4
   H2O + 1,2-ditetradecanoyl-sn-glycerol 3-phosphate -> 1-tetradecanoyl-sn-glycerol 3-phosphate + H+ + Tetradecanoate (n-C14:0)  (periplasm)

64. Lysophospholipase L1 (2-acylglycerophosphotidate, n-C14:0) (periplasm) (LPLIPAL1A140pp), EC 3.1.1.5
   1-tetradecanoyl-sn-glycerol 3-phosphate + H2O -> Glycerol 3-phosphate + H+ + Tetradecanoate (n-C14:0)  (periplasm)
   Genes: WP_015470886.1

65. Cardiolipin synthase (periplasmic, n-C14:1) (CLPNS141pp)
   2 Phosphatidylglycerol (ditetradec-7-enoyl, n-C14:1) <-> Cardiolipin (tetratetradec-7-enoyl, n-C14:1) + Glycerol  (periplasm)
   Genes: WP_015469065.1 or WP_041575092.1

66. Cardiolipin hydrolase (periplasm, n-C14:1) (CLPNH141pp)
   Cardiolipin (tetratetradec-7-enoyl, n-C14:1) + H2O -> H+ + 1,2-ditetradec-7-enoyl-sn-glycerol 3-phosphate + Phosphatidylglycerol (ditetradec-7-enoyl, n-C14:1)  (periplasm)

67. Phospholipase A2 (phosphatidate, n-C14:1) (periplasm) (PLIPA2A141pp), EC 3.1.1.4
   H2O + 1,2-ditetradec-7-enoyl-sn-glycerol 3-phosphate -> 1-tetradec-7-enoyl-sn-glycerol 3-phosphate + H+ + Tetradecenoate (n-C14:1)  (periplasm)

68. Lysophospholipase L1 (2-acylglycerophosphotidate, n-C14:1) (periplasm) (LPLIPAL1A141pp), EC 3.1.1.5
   1-tetradec-7-enoyl-sn-glycerol 3-phosphate + H2O -> Glycerol 3-phosphate + H+ + Tetradecenoate (n-C14:1)  (periplasm)
   Genes: WP_015470886.1

69. Cardiolipin synthase (periplasmic, n-C16:0) (CLPNS160pp)
   2 Phosphatidylglycerol (dihexadecanoyl, n-C16:0) <-> Cardiolipin (tetrahexadecanoyl, n-C16:0) + Glycerol  (periplasm)
   Genes: WP_015469065.1 or WP_041575092.1

70. Cardiolipin hydrolase (periplasm, n-C16:0) (CLPNH160pp)
   Cardiolipin (tetrahexadecanoyl, n-C16:0) + H2O -> H+ + 1,2-dihexadecanoyl-sn-glycerol 3-phosphate + Phosphatidylglycerol (dihexadecanoyl, n-C16:0)  (periplasm)

71. Phospholipase A2 (phosphatidate, n-C16:0) (periplasm) (PLIPA2A160pp), EC 3.1.1.4
   H2O + 1,2-dihexadecanoyl-sn-glycerol 3-phosphate -> 1-hexadecanoyl-sn-glycerol 3-phosphate + H+ + Hexadecanoate (n-C16:0)  (periplasm)

72. Lysophospholipase L1 (2-acylglycerophosphotidate, n-C16:0) (periplasm) (LPLIPAL1A160pp), EC 3.1.1.5
   1-hexadecanoyl-sn-glycerol 3-phosphate + H2O -> Glycerol 3-phosphate + H+ + Hexadecanoate (n-C16:0)  (periplasm)
   Genes: WP_015470886.1

73. Cardiolipin synthase (periplasmic, n-C16:1) (CLPNS161pp)
   2 Phosphatidylglycerol (dihexadec-9-enoyl, n-C16:1) <-> Cardiolipin (tetrahexadec-9-enoyl, n-C16:1) + Glycerol  (periplasm)
   Genes: WP_015469065.1 or WP_041575092.1

74. Cardiolipin hydrolase (periplasm, n-C16:1) (CLPNH161pp)
   Cardiolipin (tetrahexadec-9-enoyl, n-C16:1) + H2O -> H+ + 1,2-dihexadec-9-enoyl-sn-glycerol 3-phosphate + Phosphatidylglycerol (dihexadec-9-enoyl, n-C16:1)  (periplasm)

75. Phospholipase A2 (phosphatidate, n-C16:1) (periplasm) (PLIPA2A161pp)
   H2O + 1,2-dihexadec-9-enoyl-sn-glycerol 3-phosphate -> 1-hexadec-9-enoyl-sn-glycerol 3-phosphate + H+ + Hexadecenoate (n-C16:1)  (periplasm)

76. Lysophospholipase L1 (2-acylglycerophosphotidate, n-C16:1) (periplasm) (LPLIPAL1A161pp)
   1-hexadec-9-enoyl-sn-glycerol 3-phosphate + H2O -> Glycerol 3-phosphate + H+ + Hexadecenoate (n-C16:1)  (periplasm)
   Genes: WP_015470886.1

77. Cardiolipin synthase (periplasmic, n-C18:0) (CLPNS180pp)
   2 Phosphatidylglycerol (dioctadecanoyl, n-C18:0) <-> Cardiolipin (tetraoctadecanoyl, n-C18:0) + Glycerol  (periplasm)
   Genes: WP_015469065.1 or WP_041575092.1

78. Cardiolipin hydrolase (periplasm, n-C18:0) (CLPNH180pp)
   Cardiolipin (tetraoctadecanoyl, n-C18:0) + H2O -> H+ + 1,2-dioctadecanoyl-sn-glycerol 3-phosphate + Phosphatidylglycerol (dioctadecanoyl, n-C18:0)  (periplasm)

79. Phospholipase A2 (phosphatidate, n-C18:0) (periplasm) (PLIPA2A180pp), EC 3.1.1.4
   H2O + 1,2-dioctadecanoyl-sn-glycerol 3-phosphate -> 1-octadecanoyl-sn-glycerol 3-phosphate + H+ + Octadecanoate (n-C18:0)  (periplasm)

80. Lysophospholipase L1 (2-acylglycerophosphotidate, n-C18:0) (periplasm) (LPLIPAL1A180pp), EC 3.1.1.5
   1-octadecanoyl-sn-glycerol 3-phosphate + H2O -> Glycerol 3-phosphate + H+ + Octadecanoate (n-C18:0)  (periplasm)
   Genes: WP_015470886.1

81. Cardiolipin synthase (periplasmic, n-C18:1) (CLPNS181pp)
   2 Phosphatidylglycerol (dioctadec-11-enoyl, n-C18:1) <-> Cardiolipin (tetraoctadec-11-enoyl, n-C18:1) + Glycerol  (periplasm)
   Genes: WP_015469065.1 or WP_041575092.1

82. Cardiolipin hydrolase (periplasm, n-C18:1) (CLPNH181pp)
   Cardiolipin (tetraoctadec-11-enoyl, n-C18:1) + H2O -> H+ + 1,2-dioctadec-11-enoyl-sn-glycerol 3-phosphate + Phosphatidylglycerol (dioctadec-11-enoyl, n-C18:1)  (periplasm)

83. Phospholipase A2 (phosphatidate, n-C18:1) (periplasm) (PLIPA2A181pp)
   H2O + 1,2-dioctadec-11-enoyl-sn-glycerol 3-phosphate -> 1-octadec-11-enoyl-sn-glycerol 3-phosphate + H+ + Octadecenoate (n-C18:1)  (periplasm)

84. Lysophospholipase L1 (2-acylglycerophosphotidate, n-C18:1) (periplasm) (LPLIPAL1A181pp)
   1-octadec-11-enoyl-sn-glycerol 3-phosphate + H2O -> Glycerol 3-phosphate + H+ + Octadecenoate (n-C18:1)  (periplasm)
   Genes: WP_015470886.1

85. Phosphatidylglycerol phosphate phosphatase (periplasm, n-C14:0) (PGPP140pp)
   H2O + Phosphatidylglycerophosphate (ditetradecanoyl, n-C14:0) -> Phosphatidylglycerol (ditetradecanoyl, n-C14:0) + Phosphate  (periplasm)
   Genes: WP_015469264.1

86. Phosphatidylglycerol phosphate phosphatase (periplasm, n-C14:1) (PGPP141pp)
   H2O + Phosphatidylglycerophosphate (ditetradec-7-enoyl, n-C14:1) -> Phosphatidylglycerol (ditetradec-7-enoyl, n-C14:1) + Phosphate  (periplasm)
   Genes: WP_015469264.1

87. Phosphatidylglycerol phosphate phosphatase (periplasm, n-C16:0) (PGPP160pp), EC 3.1.3.27
   H2O + Phosphatidylglycerophosphate (dihexadecanoyl, n-C16:0) -> Phosphatidylglycerol (dihexadecanoyl, n-C16:0) + Phosphate  (periplasm)
   Genes: WP_015469264.1

88. Phosphatidylglycerol phosphate phosphatase (periplasm, n-C16:1) (PGPP161pp), EC 3.1.3.27
   H2O + Phosphatidylglycerophosphate (dihexadec-9-enoyl, n-C16:1) -> Phosphatidylglycerol (dihexadec-9-enoyl, n-C16:1) + Phosphate  (periplasm)
   Genes: WP_015469264.1

89. Phosphatidylglycerol phosphate phosphatase (periplasm, n-C18:0) (PGPP180pp), EC 3.1.3.27
   H2O + Phosphatidylglycerophosphate (dioctadecanoyl, n-C18:0) -> Phosphatidylglycerol (dioctadecanoyl, n-C18:0) + Phosphate  (periplasm)
   Genes: WP_015469264.1

90. Phosphatidylglycerol phosphate phosphatase (periplasm, n-C18:1) (PGPP181pp), EC 3.1.3.27
   H2O + Phosphatidylglycerophosphate (dioctadec-11-enoyl, n-C18:1) -> Phosphatidylglycerol (dioctadec-11-enoyl, n-C18:1) + Phosphate  (periplasm)
   Genes: WP_015469264.1

91. Phospholipase A2 (phosphatidylethanolamine, n-C12:0) (periplasm) (PLIPA2E120pp)
   H2O + Phosphatidylethanolamine (didodecanoyl, n-C12:0) -> 1-Acyl-sn-glycero-3-phosphoethanolamine (n-C12:0) + Dodecanoate (n-C12:0) + H+  (periplasm)

92. Lysophospholipase L1 (2-acylglycerophosphoethanolamine, n-C12:0) (periplasm) (LPLIPAL1E120pp)
   1-Acyl-sn-glycero-3-phosphoethanolamine (n-C12:0) + H2O -> Dodecanoate (n-C12:0) + Sn-Glycero-3-phosphoethanolamine + H+  (periplasm)
   Genes: WP_015470886.1

93. Phospholipase A2 (phosphatidylethanolamine, n-C14:0) (periplasm) (PLIPA2E140pp)
   H2O + Phosphatidylethanolamine (ditetradecanoyl, n-C14:0) -> 1-Acyl-sn-glycero-3-phosphoethanolamine (n-C14:0) + H+ + Tetradecanoate (n-C14:0)  (periplasm)

94. Lysophospholipase L1 (2-acylglycerophosphoethanolamine, n-C14:0) (periplasm) (LPLIPAL1E140pp)
   1-Acyl-sn-glycero-3-phosphoethanolamine (n-C14:0) + H2O -> Sn-Glycero-3-phosphoethanolamine + H+ + Tetradecanoate (n-C14:0)  (periplasm)
   Genes: WP_015470886.1

95. Phospholipase A2 (phosphatidylethanolamine, n-C14:1) (periplasm) (PLIPA2E141pp)
   H2O + Phosphatidylethanolamine (ditetradec-7-enoyl, n-C14:1) -> 1-Acyl-sn-glycero-3-phosphoethanolamine (n-C14:1) + H+ + Tetradecenoate (n-C14:1)  (periplasm)

96. Lysophospholipase L1 (2-acylglycerophosphoethanolamine, n-C14:1) (periplasm) (LPLIPAL1E141pp)
   1-Acyl-sn-glycero-3-phosphoethanolamine (n-C14:1) + H2O -> Sn-Glycero-3-phosphoethanolamine + H+ + Tetradecenoate (n-C14:1)  (periplasm)
   Genes: WP_015470886.1

97. Phospholipase A2 (phosphatidylethanolamine, n-C16:0) (periplasm) (PLIPA2E160pp)
   H2O + Phosphatidylethanolamine (dihexadecanoyl, n-C16:0) -> 1-Acyl-sn-glycero-3-phosphoethanolamine (n-C16:0) + H+ + Hexadecanoate (n-C16:0)  (periplasm)

98. Lysophospholipase L1 (2-acylglycerophosphoethanolamine, n-C16:0) (periplasm) (LPLIPAL1E160pp)
   1-Acyl-sn-glycero-3-phosphoethanolamine (n-C16:0) + H2O -> Sn-Glycero-3-phosphoethanolamine + H+ + Hexadecanoate (n-C16:0)  (periplasm)
   Genes: WP_015470886.1

99. Phospholipase A2 (phosphatidylethanolamine, n-C16:1) (periplasm) (PLIPA2E161pp)
   H2O + Phosphatidylethanolamine (dihexadec-9enoyl, n-C16:1) -> 1-Acyl-sn-glycero-3-phosphoethanolamine (n-C16:1) + H+ + Hexadecenoate (n-C16:1)  (periplasm)

100. Lysophospholipase L1 (2-acylglycerophosphoethanolamine, n-C16:1) (periplasm) (LPLIPAL1E161pp)
   1-Acyl-sn-glycero-3-phosphoethanolamine (n-C16:1) + H2O -> Sn-Glycero-3-phosphoethanolamine + H+ + Hexadecenoate (n-C16:1)  (periplasm)
   Genes: WP_015470886.1

101. Phospholipase A2 (phosphatidylethanolamine, n-C18:0) (periplasm) (PLIPA2E180pp)
   H2O + Phosphatidylethanolamine (dioctadecanoyl, n-C18:0) -> 1-Acyl-sn-glycero-3-phosphoethanolamine (n-C18:0) + H+ + Octadecanoate (n-C18:0)  (periplasm)

102. Lysophospholipase L1 (2-acylglycerophosphoethanolamine, n-C18:0) (periplasm) (LPLIPAL1E180pp)
   1-Acyl-sn-glycero-3-phosphoethanolamine (n-C18:0) + H2O -> Sn-Glycero-3-phosphoethanolamine + H+ + Octadecanoate (n-C18:0)  (periplasm)
   Genes: WP_015470886.1

103. Phospholipase A2 (phosphatidylethanolamine, n-C18:1) (periplasm) (PLIPA2E181pp)
   H2O + Phosphatidylethanolamine (dioctadec-11-enoyl, n-C18:1) -> 1-Acyl-sn-glycero-3-phosphoethanolamine (n-C18:1) + H+ + Octadecenoate (n-C18:1)  (periplasm)

104. Lysophospholipase L1 (2-acylglycerophosphoethanolamine, n-C18:1) (periplasm) (LPLIPAL1E181pp)
   1-Acyl-sn-glycero-3-phosphoethanolamine (n-C18:1) + H2O -> Sn-Glycero-3-phosphoethanolamine + H+ + Octadecenoate (n-C18:1)  (periplasm)
   Genes: WP_015470886.1

105. Sulfite reductase (SO3R)
   5 H+ + 3 NADH + Sulfite -> 3 H2O + Hydrogen sulfide + 3 NAD+  (cytosol)

Genes: WP_015470552.1, WP_015469283.1, WP_015469799.1, WP_015469065.1, WP_041575092.1, WP_015470369.1, WP_015470551.1, WP_083860455.1, WP_015471002.1, WP_015470113.1, WP_015471150.1, WP_015470886.1, WP_015469264.1, WP_015470087.1, WP_015469807.1, WP_015469252.1